Organism: Dendrobium catenatum. Proteins placed by automatic annotation (unreviewed entries).

Member: ribonucleoside-diphosphate reductase (EC 1.17.4.1). Genes: RNR1 (MA16_Dca008678, A0A2I0W4H5), RNR1 (MA16_Dca011744, A0A2I0WEE3)
  a 2'-deoxyribonucleoside 5'-diphosphate + [thioredoxin]-disulfide + H2O = a ribonucleoside 5'-diphosphate + [thioredoxin]-dithiol [RHEA:23252]

Pathway: DNA replication (genetic information processing) in Dendrobium catenatum.
